Exopolysaccharide biosynthesis - Thermotoga petrophila RKU-10
KEGG pathway tnp00543
Organism: Thermotoga petrophila RKU-10 (Prokaryotes > Bacteria > Thermotogota > Thermotoga)
Projected from a reference pathway through KEGG orthologs, so not all of it need apply to this organism.
Class: Metabolism > Glycan biosynthesis and metabolism

Extracellular polysaccharides or exopolysaccharides (EPS) are diverse macromolecules synthesized by microorganisms and secreted into the surrounding environment. Major parts of biofilms for bacterial communities are formed by exopolysaccharides, such as colonic acid, alginate, Psl polysaccharide, poly-N-acetyl-glucosamine and vibrio polysaccharide. Other examples of EPSs include amylovoran and stewartan in plant-pathogenic bacteria, as well as industrially used xanthan.

## Genes
  Tnap_0124: Glycosyl transferase, family 4, conserved region [K02851; EC 2.7.8.33, 2.7.8.35]
  Tnap_1259: Glycosyl transferase, family 4, conserved region [K02851; EC 2.7.8.33, 2.7.8.35]
  Tnap_0462: serine O-acetyltransferase [K00640; EC 2.3.1.30]
